Organism: Thauera aromatica K172. Proteins placed by automatic annotation (unreviewed entries).

Sub-pathway: phenylpyruvate from prephenate
Step 1 of 1: prephenate dehydratase (EC 4.2.1.51); chorismate mutase (EC 5.4.99.5). Genes: Tharo_1207 (A0A2R4BLE6)
  prephenate + H(+) = 3-phenylpyruvate + CO2 + H2O [RHEA:21648]
  chorismate = prephenate [RHEA:13897]

Pathway: L-phenylalanine biosynthesis (amino-acid biosynthesis) in Thauera aromatica K172.
